Lipopolysaccharide Biosynthesis / Recycling in Comamonas composti DSM 21721
Subsystem of EMBL GEMs Comamonas composti DSM 21721, a genome-scale metabolic model of Comamonas composti DSM 21721. It holds 24 reactions and 18 genes.
The model file names no subsystems; reactions are grouped by the subsystem or pathway that their identifiers have in BiGG, VMH, KEGG or MetaCyc, so a group may be only a fragment of its pathway.

- D-Arabinose 5-phosphate + H2O + Phosphoenolpyruvate => 3-Deoxy-D-manno-octulosonate 8-phosphate + Phosphate in the cytosol. 3-deoxy -D-manno-octulosonic -acid 8-phosphate synthase (EC 2.5.1.55), encoded by WP_027016275.1 or WP_027016748.1.
- H2O + 3-Deoxy-D-manno-octulosonate 8-phosphate => 3-Deoxy-D-manno-2-octulosonate + Phosphate in the cytosol. 3-deoxy-manno-octulosonate-8-phosphatase (EC 3.1.3.45), encoded by WP_027016264.1.
- CTP + 3-Deoxy-D-manno-2-octulosonate => CMP-3-deoxy-D-manno-octulosonate + Diphosphate in the cytosol. 3-deoxy-manno-octulosonate cytidylyltransferase (EC 2.7.7.38), encoded by WP_027016339.1 or WP_084455320.1.
- CMP-3-deoxy-D-manno-octulosonate + 2,3,2'3'-Tetrakis(beta-hydroxymyristoyl)-D-glucosaminyl-1,6-beta-D-glucosamine 1,4'-bisphosphate => CMP + H+ + KDO-lipid IV(A) in the cytosol. 3-deoxy-D-manno-octulosonic acid transferase (EC 2.4.99.12), encoded by WP_027016467.1.
- CMP-3-deoxy-D-manno-octulosonate + KDO-lipid IV(A) => CMP + H+ + KDO(2)-lipid IV(A) in the cytosol. 3-deoxy-D-manno-octulosonic acid transferase (EC 2.4.99.13), encoded by WP_027016467.1.
- Dodecanoyl-ACP (n-C12:0ACP) + KDO(2)-lipid IV(A) => Acyl carrier protein + KDO(2)-lipid IV(A) with laurate in the cytosol. Endotoxin Synthesis (lauroyl transferase) (EC 2.3.1.241), encoded by WP_027014083.1 or WP_084454987.1.
- (R)-3-Hydroxytetradecanoyl-[acyl-carrier protein] + UDP-N-acetyl-D-glucosamine <=> Acyl carrier protein + UDP-3-O-(3-hydroxytetradecanoyl)-N-acetylglucosamine in the cytosol. UDP-N-acetylglucosamine acyltransferase (EC 2.3.1.129), encoded by WP_027015815.1 or (WP_003058049.1 and WP_027015815.1).
- H2O + UDP-3-O-(3-hydroxytetradecanoyl)-N-acetylglucosamine => Acetate + UDP-3-O-(3-hydroxytetradecanoyl)-D-glucosamine in the cytosol. UDP-3-O-acetylglucosamine deacetylase (EC 3.5.1.108), encoded by WP_027017125.1.
- (R)-3-Hydroxytetradecanoyl-[acyl-carrier protein] + UDP-3-O-(3-hydroxytetradecanoyl)-D-glucosamine => Acyl carrier protein + H+ + UDP-2,3-bis(3-hydroxytetradecanoyl)glucosamine in the cytosol. UDP-3-O-(3-hydroxymyristoyl)glucosamine acyltransferase (EC 2.3.1.191), encoded by WP_027015813.1.
- 2,3-Bis(3-hydroxytetradecanoyl)-beta-D-glucosaminyl 1-phosphate + UDP-2,3-bis(3-hydroxytetradecanoyl)glucosamine => H+ + Lipid A Disaccharide + UDP in the cytosol. Lipid A disaccaride synthase (EC 2.4.1.182), encoded by WP_084455240.1.
- ATP + Lipid A Disaccharide => ADP + H+ + 2,3,2'3'-Tetrakis(beta-hydroxymyristoyl)-D-glucosaminyl-1,6-beta-D-glucosamine 1,4'-bisphosphate in the cytosol. Tetraacyldisaccharide 4'kinase (EC 2.7.1.130), encoded by WP_051303585.1.
- H2O + UDP-2,3-bis(3-hydroxytetradecanoyl)glucosamine => 2 H+ + 2,3-Bis(3-hydroxytetradecanoyl)-beta-D-glucosaminyl 1-phosphate + UMP in the cytosol. UDP-sugar hydrolase (EC 3.6.1.54), encoded by WP_027015879.1.
- KDO(2)-lipid IV(A) with laurate + Myristoyl-ACP (n-C14:0ACP) => Acyl carrier protein + KDO(2)-lipid (A) in the cytosol. Endotoxin Synthesis (myristoyl transferase) (EC 2.3.1.243), encoded by WP_027014083.1.
- ATP [cytosol] + H2O [cytosol] + KDO(2)-lipid (A) [cytosol] => ADP [cytosol] + H+ [cytosol] + Phosphate [cytosol] + KDO(2)-lipid (A) [periplasm]. Lipid A transport via ABC system (periplasm), encoded by WP_027014125.1 or WP_027015536.1.
- KDO(2)-lipid (A) + Phosphatidylethanolamine (dihexadec-9enoyl, n-C16:1) => 1,2-Diacyl-sn-glycerol (dihexadec-9-enoyl, n-C16:1) + Phosphoethanolamine KDO(2)-lipid (A) in the periplasm. Phosphoethanolamine transferase (c-C16:1), encoded by WP_051303548.1.
- Phosphoethanolamine KDO(2)-lipid (A) [periplasm] => Phosphoethanolamine KDO(2)-lipid (A) [extracellular space]. Phosphoethanolamine lipid A transport via vector (periplasm to extracellular), no gene assigned.
- Cis-hexadec-9-enoyl-[acyl-carrier protein] (n-C16:1) + KDO(2)-lipid IV(A) => Acyl carrier protein + KDO(2)-lipid IV(A) with palmitoleoyl in the cytosol. Endotoxin Synthesis (palmitoleoyl ACP), encoded by WP_027014083.1.
- KDO(2)-lipid IV(A) with palmitoleoyl + Myristoyl-ACP (n-C14:0ACP) => Acyl carrier protein + Cold adapted KDO(2)-lipid (A) in the cytosol. Endotoxin Synthesis (myristoyl transferase), encoded by WP_027014083.1.
- ATP [cytosol] + H2O [cytosol] + Cold adapted KDO(2)-lipid (A) [cytosol] => ADP [cytosol] + H+ [cytosol] + Phosphate [cytosol] + Cold adapted KDO(2)-lipid (A) [periplasm]. Lipid (cold) A transport via ABC system (periplasm), encoded by WP_027015536.1.
- Cold adapted KDO(2)-lipid (A) [periplasm] => Cold adapted KDO(2)-lipid (A) [extracellular space]. Cold lipid A transport via vector (periplasm to extracellular), no gene assigned.
- Undecaprenyl phosphate + UDPgalactose => UMP + Undecaprenyl-diphosphate-galactose in the cytosol. Galactosyltransferase LPS O antigen biosynthesis, no gene assigned.
- DTDP-L-rhamnose + Undecaprenyl-diphosphate-galactose => DTDP + H+ + Undecaprenyl-diphosphate-galactose-rhamnose in the cytosol. Rhamnosyl transferase LPS O antigen biosynthesis, no gene assigned.
- GDP-D-mannose + Undecaprenyl-diphosphate-galactose-rhamnose => GDP + H+ + Undecaprenyl-diphosphate-galactose-rhamnose-mannose in the cytosol. Mannosyl transferase LPS O antigen biosynthesis, no gene assigned.
- Undecaprenyl-diphosphate-galactose-rhamnose-mannose + CDP-abequose => CDP + H+ + Undecaprenyl diphosphate galactose-rhamnose-mannose-abequose in the cytosol. Abequosyl transferase LPS O antigen biosynthesis, no gene assigned.

Genes: WP_027014083.1, WP_084454987.1, WP_027016339.1, WP_084455320.1, WP_027016264.1, WP_027016275.1, WP_027016748.1, WP_027014125.1, WP_027015536.1, WP_084455240.1, WP_027016467.1, WP_051303548.1, WP_051303585.1, WP_027015813.1, WP_027015815.1, WP_003058049.1, WP_027017125.1, WP_027015879.1